# RNA processing > RNA 3'-end processing

Organism: Digitaria exilis
Source: MapMan bin assignment (PLAZA 5.0)

RNA processing > RNA 3'-end processing > mRNA polyadenylation (56):
- Dexi9B01G0000690
- Dexi9B01G0008010
- Dexi7B01G0017640
- Dexi9A01G0037550
- Dexi2A01G0016970
- Dexi2B01G0011640
- Dexi5B01G0001880
- Dexi9A01G0008440
- Dexi5A01G0001840
- Dexi9A01G0000780
- Dexi8A01G0005130
- Dexi4B01G0015340
- Dexi8B01G0004290
- Dexi6B01G0005600
- Dexi4A01G0015280
- Dexi7B01G0024130
- Dexi3B01G0004100
- Dexi9B01G0036400
- Dexi1B01G0026850
- Dexi5B01G0024370
- Dexi2A01G0012430
- Dexi2A01G0037510
- Dexi9B01G0027590
- Dexi2B01G0034300
- Dexi4B01G0020220
- Dexi1B01G0008900
- Dexi1A01G0028580
- Dexi5A01G0024130
- Dexi9A01G0010600
- Dexi6A01G0015750
- Dexi3B01G0019600
- Dexi6B01G0010920
- Dexi2B01G0036530
- Dexi6A01G0012730
- Dexi2B01G0015930
- DexiUA01G0010840
- Dexi2B01G0015940
- DexiUA01G0001570
- Dexi2A01G0016950
- Dexi9A01G0028720
- Dexi9B01G0010160
- Dexi7A01G0023510
- Dexi9A01G0026830
- Dexi3A01G0004080
- Dexi1A01G0009240
- Dexi4A01G0020810
- Dexi4A01G0008410
- Dexi5A01G0038930
- Dexi4B01G0008780
- Dexi2A01G0012070
- Dexi1A01G0009920
- Dexi3A01G0019150
- Dexi6A01G0006150
- Dexi2A01G0035550
- DexiUA01G0021730
- Dexi7B01G0005090

RNA processing > RNA 3'-end processing > snRNA maturation (10):
Dexi9A01G0000780, Dexi9A01G0039310, Dexi5B01G0010560, Dexi5A01G0010250, Dexi5B01G0036110, Dexi9B01G0038290, Dexi9B01G0000690, Dexi8B01G0004090, Dexi8A01G0004680, Dexi5A01G0036130

Identifier: 16.3
Parent bin: RNA processing
Child terms with annotated genes: RNA processing > RNA 3'-end processing > mRNA polyadenylation (56); RNA processing > RNA 3'-end processing > snRNA maturation (10)
